Vesicle trafficking > post-Golgi trafficking > target membrane fusion > membrane fusion complexes
Oryza sativa Kitaake, MapMan bin assignment (PLAZA 5.0)

Identifier: 22.3.5.1
Parent bin: Vesicle trafficking > post-Golgi trafficking > target membrane fusion
Child terms with annotated genes: Vesicle trafficking > post-Golgi trafficking > target membrane fusion > membrane fusion complexes > Qa-type SNARE components (15); Vesicle trafficking > post-Golgi trafficking > target membrane fusion > membrane fusion complexes > Qb-type SNARE components (10); Vesicle trafficking > post-Golgi trafficking > target membrane fusion > membrane fusion complexes > Qbc-type SNARE components (3); Vesicle trafficking > post-Golgi trafficking > target membrane fusion > membrane fusion complexes > Qc-type SNARE components (12); Vesicle trafficking > post-Golgi trafficking > target membrane fusion > membrane fusion complexes > R-type SNARE longin components (15)

Vesicle trafficking > post-Golgi trafficking > target membrane fusion > membrane fusion complexes > Qa-type SNARE components (15):
- OsKitaake06g010300
- OsKitaake01g056300
- OsKitaake02g084700
- OsKitaake06g049000
- OsKitaake02g301000
- OsKitaake04g205000
- OsKitaake07g168700
- OsKitaake07g043200
- OsKitaake12g062200
- OsKitaake01g107600
- OsKitaake03g330100
- OsKitaake06g084800
- OsKitaake03g366700
- OsKitaake06g201100
- OsKitaake12g041100

Vesicle trafficking > post-Golgi trafficking > target membrane fusion > membrane fusion complexes > Qb-type SNARE components (10):
OsKitaake01g210301 OsKitaake01g297100 OsKitaake02g022100 OsKitaake02g275300 OsKitaake03g191800 OsKitaake03g276200 OsKitaake06g282500 OsKitaake07g244400 OsKitaake08g166300 OsKitaake09g099800

Vesicle trafficking > post-Golgi trafficking > target membrane fusion > membrane fusion complexes > Qbc-type SNARE components (3):
OsKitaake02g151500 OsKitaake02g193500 OsKitaake03g086600

Vesicle trafficking > post-Golgi trafficking > target membrane fusion > membrane fusion complexes > Qc-type SNARE components (12):
OsKitaake01g282000 OsKitaake01g482800 OsKitaake02g015300 OsKitaake02g386900 OsKitaake03g018700 OsKitaake03g068400 OsKitaake05g255100 OsKitaake07g203700 OsKitaake08g098800 OsKitaake08g252400 OsKitaake09g070200 OsKitaake11g045300

Vesicle trafficking > post-Golgi trafficking > target membrane fusion > membrane fusion complexes > R-type SNARE longin components (15):
OsKitaake01g094900, OsKitaake01g411500, OsKitaake01g483600, OsKitaake02g372600, OsKitaake03g051600, OsKitaake03g370100, OsKitaake03g379500, OsKitaake06g052900, OsKitaake06g069000, OsKitaake07g061300, OsKitaake07g089600, OsKitaake08g109700, OsKitaake08g248600, OsKitaake10g026000, OsKitaake12g227300
